chlorophyll a degradation II

Organism: Oryza sativa japonica
Source: OryzaCyc PMN 17 (computationally predicted pathway/genome database)

Steps:
1. chlorophyll a + 3 H+ => pheophytin a + Mg2+ (EC 4.99.1.10; RXN-8378)
   no enzyme is linked to this step in the database
2. pheophytin a + H2O => pheophorbide a + phytol + 2 H+ (EC 3.1.1.14; RXN-8357)
   enzyme: chlorophyllase, encoded by Os07g0575800, Os06g0354700, Os05g0419000, Os02g0705100, Os09g0532700
3. pheophorbide a + dioxygen + 2 Reduced-ferredoxins + 2 H+ => epoxypheophorbide a + H2O + 2 Oxidized-ferredoxins (RXN-17252)
   no enzyme is linked to this step in the database
4. epoxypheophorbide a + H2O => red chlorophyll catabolite (RXN-17253; spontaneous)
5. red chlorophyll catabolite + 2 Reduced-ferredoxins + 2 H+ => primary fluorescent chlorophyll catabolite + 2 Oxidized-ferredoxins (EC 1.3.7.12; RXN-7741)
   enzyme: red chlorophyll catabolite reductase, encoded by Os10g0389100, Os10g0389200, Os10g0389300

Genes (8): Os07g0575800, Os06g0354700, Os05g0419000, Os02g0705100, Os09g0532700, OsRCCR3, Os10g0389200, Os10g0389300

Identifier: PWY-6927
Pathway class: Chlorophyll a Degradation
Linked pathways: chlorophyll a -> chlorophyll cycle; phytol -> phytol salvage pathway
References: PMID 19304936, 17996203, 15012204

Summary:
Supporting evidence for this pathway in Oryza sativa Japonica Group: This pathway is on the list of Accept-If-Predicted Pathways (AIPP) generated for the COMET project, which includes pathways that are present widely throughout the plant kingdom. The AIPP list contains pathways that are automatically accepted if they are predicted for any plant species database. However, AIPP pathways are not automatically imported into databases if they are not predicted by the Pathologic program. Summary from MetaCyc: General Background Chlorophyll degradation, corresponding to the loss of green color, is an integral part of leaf senescence and fruit ripening [PMID 16113212, 15012204, 10767575, 12675736]. Chlorophyll degradation may follow one of two routes, likely depending on the physiogical context in which it occurs. This pathway, chlorophyll a degradation II, begins in the chloroplast and may be the primary route for chlorophyll degradation in senescing leaves in Arabidopsis thaliana and other species, such as broccoli (Brassica oleracea) [PMID 19304936, 20727617]. Meanwhile, the chlorophyll a degradation I pathway may be cytosolic and may operate during fruit senescence and in response to pathogens and wounding [PMID 15598807, 18633118]. Both of these pathways appear to lead to the production of a colourless, blue-fluorescing intermediate (primary fluorescent chlorophyll catabolite or pFCC) via the formation of a red chlorophyll catabolite (RCC). Following export of pFCC from the chloroplast, the final steps of chlorophyll catabolism are species-specific and involve a diversity of modifications of pFCC before the catabolites are finally stored in the vacuole in the form of a nonfluorescent chlorophyll catabolite, or NCCs [PMID 15012204, 16448336]. NCCs share a common tetrapyrrolic skeleton with an oxygenolytically opened porphyrin macrocycle, with peripheral, species-specific modification at several side chains within different NCCs. The final conversion of modified FCCs to NCCs is a non-enzymatic reaction catalyzed by the acidic vacuolar pH. About This Pathway In this route of chlorophyll degradation, the magnesium is removed from chlorophyll a prior to the dephytylation step. The first enzyme in this pathway has not been discovered to date, but the pheophyinase (PPH) enzyme catalyzing the second reaction in Arabidopsis thaliana has been identified and characterized [PMID 19304936]. Evidence for this alternative route was collected after it was observed that the two chlorophyllases that catalyze the first step of the chlorophyll a degradation I variant pathway are not required for chlorophyll breakdown during leaf senescence in Arabidopsis thaliana [PMID 17996203]. It was also noted that PPH transcript levels are upregulated in senescing Arabidopsis leaves [PMID 19304936]. The next two steps, which are shared by both variant pathways, are decisive in the loss of green colour. The ring-opening of, and production of the first identifiable colourless product pFCC from pheophorbide a requires two proteins from gerontoplasts membranes and stroma. Opening of the ring through oxygenolysis of pheophorbide a is catalyzed by the membrane-localized, nonheme iron-containing monooxygenase, pheophorbide a oxygenase (PaO) which yields red bilin RCC. This compound is channeled to RCCR which further reduces it to form pFCC. Both enzymes use reduced ferredoxin as immediate electron donor [PMID 15012204].
